Organism: Clostridium amylolyticum. Proteins placed by automatic annotation (unreviewed entries).

Sub-pathway: 5,6,7,8-tetrahydrofolate from 7,8-dihydrofolate
Step 1 of 1: dihydrofolate reductase (EC 1.5.1.3). Genes: SAMN05444401_2591 (A0A1M6I1A8)
  (6S)-5,6,7,8-tetrahydrofolate + NADP(+) = 7,8-dihydrofolate + NADPH + H(+) [RHEA:15009]

Pathway: tetrahydrofolate biosynthesis (cofactor biosynthesis) in Clostridium amylolyticum.
